Glutathione metabolism - Idiomarina sp. X4
KEGG pathway idi00480
Organism: Idiomarina sp. X4 (Prokaryotes > Bacteria > other Gammaproteobacteria > Idiomarina)
Derived from the reference map by orthology, which does not show that the pathway is active here.
Class: Metabolism > Metabolism of other amino acids

## Glutathione biosynthesis, glutamate => glutathione (module M00118, complete in this genome)
1) L-Glutamate => gamma-L-Glutamyl-L-cysteine. ATP + L-Glutamate + L-Cysteine <=> ADP + Orthophosphate + gamma-L-Glutamyl-L-cysteine (R00894, EC 6.3.2.2). Catalysed by glutamate---cysteine ligase: CWC33_09900.
2) gamma-L-Glutamyl-L-cysteine => Glutathione. ATP + gamma-L-Glutamyl-L-cysteine + Glycine <=> ADP + Orthophosphate + Glutathione (R00497, EC 6.3.2.3). Catalysed by glutathione synthase: CWC33_07645.

## Further reactions
* 5-Oxoproline => L-Glutamate. ATP + 5-Oxoproline + 2 H2O <=> ADP + Orthophosphate + L-Glutamate (R00251, EC 3.5.2.9). Catalysed by 5-oxoprolinase (ATP-hydrolysing) subunit A: CWC33_10960; 5-oxoprolinase (ATP-hydrolysing) subunit C: CWC33_10970.
* NADPH + Glutathione disulfide => NADP+ + Glutathione. 2 Glutathione + NADP+ <=> Glutathione disulfide + NADPH + H+ (R00115, EC 1.8.1.7). Catalysed by glutathione reductase (NADPH): CWC33_07050.
* Glutathione => Cys-Gly + L-Glutamate. Glutathione + H2O <=> Cys-Gly + L-Glutamate (R00494, EC 3.4.19.13). Catalysed by gamma-glutamyltranspeptidase / glutathione hydrolase: ggt (CWC33_12500), ggt (CWC33_12615).
* Cys-Gly => Glycine + L-Cysteine. Cys-Gly + H2O <=> L-Cysteine + Glycine (R00899, EC 3.4.11.1, 3.4.11.2, 3.4.11.23). Catalysed by leucyl aminopeptidase: CWC33_05280, CWC33_01435, CWC33_08790; aminopeptidase N: CWC33_11955; PepB aminopeptidase: CWC33_07490.
* Glutathione + L-Amino acid => (5-L-Glutamyl)-L-amino acid + Cys-Gly. Glutathione + L-Amino acid <=> Cys-Gly + (5-L-Glutamyl)-L-amino acid (R01262, EC 2.3.2.2). Catalysed by gamma-glutamyltranspeptidase / glutathione hydrolase: ggt.
* RX + Glutathione => R-S-Glutathione. RX + Glutathione <=> Halide + R-S-Glutathione (R03522, EC 2.5.1.18). Catalysed by glutathione S-transferase: CWC33_05660.
* R-S-Glutathione => R-S-Cysteinylglycine + L-Glutamate. R-S-Glutathione + H2O <=> R-S-Cysteinylglycine + L-Glutamate (R03916, EC 2.3.2.2). Catalysed by gamma-glutamyltranspeptidase / glutathione hydrolase: ggt.
* R-S-Cysteinylglycine => S-Substituted L-cysteine + Glycine. R-S-Cysteinylglycine + H2O <=> S-Substituted L-cysteine + Glycine (R04951, EC 3.4.11.1, 3.4.11.2, 3.4.11.23). Catalysed by leucyl aminopeptidase: CWC33_05280, CWC33_01435, CWC33_08790; aminopeptidase N: CWC33_11955; PepB aminopeptidase: CWC33_07490.
* Glutathione <=> Cys-Gly + 5-Oxoproline (R11861, EC 4.3.2.7). Catalysed by glutathione-specific gamma-glutamylcyclotransferase: CWC33_07810.
* Glutathione => Glutathione disulfide. 2 Glutathione + ROOH <=> Glutathione disulfide + H2O + ROH (R12578, EC 1.11.1.27). Catalysed by glutaredoxin/glutathione-dependent peroxiredoxin: CWC33_06290.
* NADP+ => NADPH. Isocitrate + NADP+ <=> 2-Oxoglutarate + CO2 + NADPH + H+ (R00267, EC 1.1.1.42). Catalysed by isocitrate dehydrogenase: CWC33_11190.

## Modules complete in this genome
* Glutathione biosynthesis, glutamate => glutathione (M00118)
